# Protein homeostasis > ubiquitin-proteasome system > ubiquitin-fold protein conjugation > Cullin-based ubiquitylation complexes > CUL4-DDB1 E3 ubiquitin ligase complexes > substrate adaptor activities > substrate adaptor (ABD1)

Organism: Magnolia biondii
Source: MapMan bin assignment (PLAZA 5.0)

Genes assigned to this bin (3):
- MBI05_g18070_MAGBIO
- MBI05_g34737_MAGBIO
- MBI08_g38602_MAGBIO

Identifier: 19.2.2.8.3.4.2
Parent bin: Protein homeostasis > ubiquitin-proteasome system > ubiquitin-fold protein conjugation > Cullin-based ubiquitylation complexes > CUL4-DDB1 E3 ubiquitin ligase complexes > substrate adaptor activities
